A KEGG organism pathway
Organism: Thiothrix litoralis (Prokaryotes > Bacteria > other Gammaproteobacteria > Thiothrix)
The steps and any description are KEGG's general ones. This genome's genes are matched to them by orthology.

## Reaction sequence 1 (genes listed for only part of it)
Step 1: Tetrahydrofolate <=> 5,10-Methylenetetrahydrofolate. 5,10-Methylenetetrahydrofolate + Glycine + H2O <=> Tetrahydrofolate + L-Serine (R00945, EC 2.1.2.1). Catalysed by glycine hydroxymethyltransferase: J9253_06590.
Step 2: 5,10-Methylenetetrahydrofolate <=> 5,10-Methenyltetrahydrofolate. 5,10-Methylenetetrahydrofolate + NADP+ <=> 5,10-Methenyltetrahydrofolate + NADPH (R01220, EC 1.5.1.5). Catalysed by methylenetetrahydrofolate dehydrogenase (NADP+) / methenyltetrahydrofolate cyclohydrolase: folD (J9253_08780).
Step 3: 5,10-Methenyltetrahydrofolate <=> 10-Formyltetrahydrofolate. 5,10-Methenyltetrahydrofolate + H2O <=> 10-Formyltetrahydrofolate + H+ (R01655, EC 3.5.4.9). Catalysed by methylenetetrahydrofolate dehydrogenase (NADP+) / methenyltetrahydrofolate cyclohydrolase: folD.
Step 4: 10-Formyltetrahydrofolate <=> Tetrahydrofolate. Reaction R00943. No gene is listed for this step.

## Reaction sequence 2 (genes listed for only part of it)
Step 1: L-Methionine => S-Adenosyl-L-methionine. Orthophosphate + Diphosphate + S-Adenosyl-L-methionine <=> ATP + L-Methionine + H2O (R00177, EC 2.5.1.6). Catalysed by S-adenosylmethionine synthetase: metK (J9253_18250).
Step 2: S-Adenosyl-L-methionine => S-Adenosyl-L-homocysteine. S-Adenosyl-L-methionine + DNA cytosine <=> S-Adenosyl-L-homocysteine + 5-Methylcytosine in DNA (R04858, EC 2.1.1.37). Catalysed by DNA (cytosine-5)-methyltransferase 1: J9253_14715, J9253_15400, dcm (J9253_16410).
Step 3: S-Adenosyl-L-homocysteine => L-Homocysteine. S-Adenosyl-L-homocysteine + H2O <=> Adenosine + L-Homocysteine (R00192, EC 3.13.2.1). Catalysed by adenosylhomocysteinase: J9253_18245.
Step 4: L-Serine + L-Homocysteine => L-Cystathionine. Reaction R01290. No gene is listed for this step.

## Further reactions
- 5-Methyltetrahydrofolate <=> Tetrahydrofolate. 5-Methyltetrahydrofolate + L-Homocysteine <=> Tetrahydrofolate + L-Methionine (R00946, EC 2.1.1.13). Catalysed by 5-methyltetrahydrofolate--homocysteine methyltransferase: metH (J9253_05580).
- Tetrahydrofolate <=> 5,10-Methylenetetrahydrofolate. [Protein]-S8-aminomethyldihydrolipoyllysine + Tetrahydrofolate <=> Dihydrolipoylprotein + 5,10-Methylenetetrahydrofolate + Ammonia (R04125, EC 2.1.2.10). Catalysed by glycine cleavage system T protein (aminomethyltransferase): gcvT (J9253_10735).
- 5,10-Methylenetetrahydrofolate <=> Dihydrofolate. dUMP + 5,10-Methylenetetrahydrofolate <=> Dihydrofolate + dTMP (R02101, EC 2.1.1.45). Catalysed by thymidylate synthase: J9253_06325, J9253_20435.
- Dihydrofolate <=> Tetrahydrofolate. Tetrahydrofolate + NAD+ <=> Dihydrofolate + NADH + H+ (R00936, EC 1.5.1.3). Catalysed by dihydrofolate reductase: folA (J9253_02150).
- Dihydrofolate <=> Tetrahydrofolate. Tetrahydrofolate + NADP+ <=> Dihydrofolate + NADPH + H+ (R00939, EC 1.5.1.3). Catalysed by dihydrofolate reductase: folA.
- 5,10-Methylenetetrahydrofolate => 5-Methyltetrahydrofolate. 5-Methyltetrahydrofolate + NAD+ <=> 5,10-Methylenetetrahydrofolate + NADH + H+ (R07168, EC 1.5.1.54). Catalysed by methylenetetrahydrofolate reductase (NADH): metF (J9253_18235).
- 5,10-Methenyltetrahydrofolate => Folinic acid. Folinic acid <=> 5,10-Methenyltetrahydrofolate + H2O (R02300, EC 2.1.2.10). Catalysed by glycine cleavage system T protein (aminomethyltransferase): gcvT.
- Folinic acid => 5,10-Methenyltetrahydrofolate. ATP + Folinic acid + H+ <=> ADP + Orthophosphate + 5,10-Methenyltetrahydrofolate (R02301, EC 6.3.3.2). Catalysed by 5-formyltetrahydrofolate cyclo-ligase: J9253_12125.
- 5,10-Methenyltetrahydrofolate => Tetrahydrofolate. 5'-Phosphoribosylglycinamide + 5,10-Methenyltetrahydrofolate + H2O <=> 5'-Phosphoribosyl-N-formylglycinamide + Tetrahydrofolate (R04326, EC 2.1.2.2). Catalysed by phosphoribosylglycinamide formyltransferase 1: purN (J9253_09665).
- 10-Formyltetrahydrofolate => Tetrahydrofolate. 10-Formyltetrahydrofolate + H2O <=> Formate + Tetrahydrofolate (R00944, EC 3.5.1.10). Catalysed by formyltetrahydrofolate deformylase: purU (J9253_18495).
- 10-Formyltetrahydrofolate <=> Tetrahydrofolate. 10-Formyltetrahydrofolate + 5'-Phosphoribosylglycinamide <=> Tetrahydrofolate + 5'-Phosphoribosyl-N-formylglycinamide (R04325, EC 2.1.2.2). Catalysed by phosphoribosylglycinamide formyltransferase 1: purN.
- 10-Formyltetrahydrofolate <=> Tetrahydrofolate. 10-Formyltetrahydrofolate + 1-(5'-Phosphoribosyl)-5-amino-4-imidazolecarboxamide <=> Tetrahydrofolate + 1-(5'-Phosphoribosyl)-5-formamido-4-imidazolecarboxamide (R04560, EC 2.1.2.3). Catalysed by phosphoribosylaminoimidazolecarboxamide formyltransferase / IMP cyclohydrolase: purH (J9253_04375).
- Folate => Tetrahydrofolate. Tetrahydrofolate + 2 NAD+ <=> Folate + 2 NADH + 2 H+ (R00937, EC 1.5.1.3). Catalysed by dihydrofolate reductase: folA.
- Folate => Tetrahydrofolate. Tetrahydrofolate + 2 NADP+ <=> Folate + 2 NADPH + 2 H+ (R00940, EC 1.5.1.3). Catalysed by dihydrofolate reductase: folA.
- Folate <=> Dihydrofolate. Dihydrofolate + NAD+ <=> Folate + NADH + H+ (R02235, EC 1.5.1.3). Catalysed by dihydrofolate reductase: folA.
- Folate <=> Dihydrofolate. Dihydrofolate + NADP+ <=> Folate + NADPH + H+ (R02236, EC 1.5.1.3). Catalysed by dihydrofolate reductase: folA.

## Other genes on the map
- lpdA (J9253_03575): dihydrolipoyl dehydrogenase [K00382; EC 1.8.1.4]
- lpdA (J9253_06825): dihydrolipoyl dehydrogenase [K00382; EC 1.8.1.4]
- gcvP (J9253_10725): aminomethyl-transferring glycine dehydrogenase [K00281; EC 1.4.4.2]
- gcvH (J9253_10730): glycine cleavage system protein GcvH [K02437]
- lpdA (J9253_16870): dihydrolipoyl dehydrogenase [K00382; EC 1.8.1.4]

## Compounds on the reference map, across all species
ATP; S-Adenosyl-L-methionine; S-Adenosyl-L-homocysteine; Glycine; L-Serine; L-Methionine; L-Cysteine; Tetrahydrofolate; Choline; 5,10-Methylenetetrahydrofolate; L-Homocysteine; Adenosine; Sarcosine; 10-Formyltetrahydrofolate; dTMP; dUMP; Dihydrofolate; 5-Methyltetrahydrofolate; 5,10-Methenyltetrahydrofolate; Folate; Betaine aldehyde; 5-Formiminotetrahydrofolate; Betaine; N,N-Dimethylglycine; L-Cystathionine; Folinic acid

The pathway described above: One carbon pool by folate - Thiothrix litoralis
KEGG pathway tlo00670
Class: Metabolism > Metabolism of cofactors and vitamins

## Modules complete in this genome
- Glycine cleavage system (M00621)

## Related pathways
- Glycine, serine and threonine metabolism; Cysteine and methionine metabolism; Folate biosynthesis
